A KEGG organism pathway
Organism: Runella rosea (Prokaryotes > Bacteria > Bacteroidota > Runella)
Derived from the reference map by orthology, which does not show that the pathway is active here.

## Reaction sequence 1
(1) L-Aspartate => Iminoaspartate. L-Aspartate + Oxygen <=> Iminoaspartate + Hydrogen peroxide (R00481, EC 1.4.3.16). Catalysed by L-aspartate oxidase: nadB (DR864_14805).
(2) Iminoaspartate => Quinolinate. Quinolinate + 2 H2O + Orthophosphate <=> Iminoaspartate + Glycerone phosphate (R04292, EC 2.5.1.72). Catalysed by quinolinate synthase: DR864_07205.
(3) Quinolinate => Nicotinate D-ribonucleotide. Nicotinate D-ribonucleotide + Diphosphate + CO2 <=> Quinolinate + 5-Phospho-alpha-D-ribose 1-diphosphate (R03348, EC 2.4.2.19). Catalysed by nicotinate-nucleotide pyrophosphorylase (carboxylating): nadC (DR864_01840).
(4) Nicotinate D-ribonucleotide <=> Deamino-NAD+. ATP + Nicotinate D-ribonucleotide <=> Diphosphate + Deamino-NAD+ (R03005, EC 2.7.7.1, 2.7.7.18). Catalysed by nicotinate-nucleotide adenylyltransferase: DR864_21835; HTH-type transcriptional regulator, transcriptional repressor of NAD biosynthesis genes: DR864_18880.
(5) Deamino-NAD+ => NAD+. ATP + Deamino-NAD+ + L-Glutamine + H2O <=> AMP + Diphosphate + NAD+ + L-Glutamate (R00257, EC 6.3.5.1). Catalysed by NAD+ synthase (glutamine-hydrolysing): nadE (DR864_13130).

## Further reactions
  Succinate semialdehyde => Succinate. Succinate semialdehyde + NAD+ + H2O <=> Succinate + NADH + H+ (R00713, EC 1.2.1.16). Catalysed by succinate-semialdehyde dehydrogenase / glutarate-semialdehyde dehydrogenase: DR864_05035.
  Succinate semialdehyde => Succinate. Succinate semialdehyde + NADP+ + H2O <=> Succinate + NADPH + H+ (R00714, EC 1.2.1.16, 1.2.1.79). Catalysed by succinate-semialdehyde dehydrogenase / glutarate-semialdehyde dehydrogenase: DR864_05035.
  Nicotinate D-ribonucleotide => Nicotinate D-ribonucleoside. Nicotinate D-ribonucleotide + H2O <=> Nicotinate D-ribonucleoside + Orthophosphate (R03346, EC 3.1.3.5). Catalysed by 5'-nucleotidase: DR864_02060, DR864_09890; 5'/3'-nucleotidase: DR864_24705.
  Nicotinate D-ribonucleoside <=> Nicotinate. Nicotinate D-ribonucleoside + Orthophosphate <=> Nicotinate + alpha-D-Ribose 1-phosphate + H+ (R02295, EC 2.4.2.1). Catalysed by purine-nucleoside phosphorylase: DR864_03645.
  Nicotinate D-ribonucleoside => Nicotinate D-ribonucleotide. Nicotinate D-ribonucleotide + ADP <=> Nicotinate D-ribonucleoside + ATP (R03347, EC 2.7.1.173). Catalysed by nicotinamide/nicotinate riboside kinase: DR864_17610.
  Nicotinamide D-ribonucleotide <=> NAD+. ATP + Nicotinamide D-ribonucleotide <=> Diphosphate + NAD+ (R00137, EC 2.7.7.1, 2.7.7.18). Catalysed by nicotinate-nucleotide adenylyltransferase: DR864_21835; HTH-type transcriptional regulator, transcriptional repressor of NAD biosynthesis genes: DR864_18880.
  NAD+ => NADP+. ATP + NAD+ <=> ADP + NADP+ (R00104, EC 2.7.1.23). Catalysed by NAD+ kinase: DR864_20100.
  NAD+ => Nicotinamide. NAD+ + Histone N6-acetyl-L-lysine + H2O <=> Nicotinamide + Histone-L-lysine + O-Acetyl-ADP-ribose + H+ (R10633, EC 2.3.1.286). Catalysed by NAD-dependent protein deacetylase/lipoamidase: DR864_24525.
  NAD+ => Nicotinamide. NAD+ + Protein N6-acetyl-L-lysine + H2O <=> Nicotinamide + Protein lysine + O-Acetyl-ADP-ribose + H+ (R10634, EC 2.3.1.286). Catalysed by NAD-dependent protein deacetylase/lipoamidase: DR864_24525.
  NAD+ <=> NADP+. NADPH + NAD+ + H+ <=> NADP+ + NADH + H+ (R13176, EC 7.1.1.1). Catalysed by proton-translocating NAD(P)+ transhydrogenase subunit alpha: DR864_11610, DR864_11615; proton-translocating NAD(P)+ transhydrogenase subunit beta: DR864_11620.
  Nicotinamide D-ribonucleotide => Nicotinamide-beta-riboside. Nicotinamide D-ribonucleotide + H2O <=> Nicotinamide-beta-riboside + Orthophosphate (R02323, EC 3.1.3.5). Catalysed by 5'-nucleotidase: DR864_02060, DR864_09890; 5'/3'-nucleotidase: DR864_24705.
  Nicotinamide-beta-riboside <=> Nicotinamide. Nicotinamide-beta-riboside + Orthophosphate <=> Nicotinamide + alpha-D-Ribose 1-phosphate (R02294, EC 2.4.2.1). Catalysed by purine-nucleoside phosphorylase: DR864_03645.
  Nicotinamide-beta-riboside => Nicotinamide D-ribonucleotide. ATP + Nicotinamide-beta-riboside <=> ADP + Nicotinamide D-ribonucleotide (R02324, EC 2.7.1.22). Catalysed by HTH-type transcriptional regulator, transcriptional repressor of NAD biosynthesis genes: DR864_18880; nicotinamide/nicotinate riboside kinase: DR864_17610.

Name of this pathway: Nicotinate and nicotinamide metabolism - Runella rosea
KEGG pathway run00760
Class: Metabolism > Metabolism of cofactors and vitamins

## Modules complete in this genome
  NAD biosynthesis, aspartate => quinolinate => NAD (M00115)
